DTTP biosynthesis in Micromonospora chokoriensis

Class: Pyrimidine metabolism. Proteins placed by automatic annotation (unreviewed entries).

Member: thymidylate synthase (FAD) (EC 2.1.1.148). Genes: thyX (GA0070612_6026, A0A1C4Z9M9)
  dUMP + (6R)-5,10-methylene-5,6,7,8-tetrahydrofolate + NADPH + H(+) = dTMP + (6S)-5,6,7,8-tetrahydrofolate + NADP(+) [RHEA:29043]
